EMBL GEMs Cohnella kolymensis VKM B 2846: Pyrimidine metabolism
Organism: Cohnella kolymensis VKM B 2846
4 reactions and 3 genes.
The model file names no subsystems; reactions are grouped by the subsystem or pathway that their identifiers have in BiGG, VMH, KEGG or MetaCyc, so a group may be only a fragment of its pathway.

1. DCMP deaminase, EC 3.5.4.12
   DCMP + H+ + H2O <-> DUMP + Ammonium  (cytosol)
   Genes: WP_041058190.1

2. Pyrimidine-nucleoside phosphorylase (cytosine), EC 2.4.2.2
   Cytosine + Alpha-D-Ribose 1-phosphate -> Cytidine + Phosphate  (cytosol)
   Genes: WP_041060126.1

3. ITP:cytidine 5'-phosphotransferase, EC 2.7.1.48
   Cytidine + ITP -> CMP + H+ + IDP  (cytosol)
   Genes: WP_041064875.1

4. Uridine kinase (ITP:Uridine), EC 2.7.1.48
   ITP + Uridine -> H+ + IDP + UMP  (cytosol)
   Genes: WP_041064875.1

Genes: WP_041058190.1, WP_041064875.1, WP_041060126.1